L-valine biosynthesis in Marinimicrobium koreense

Class: Amino-acid biosynthesis. Proteins placed by automatic annotation (unreviewed entries).

Sub-pathway: L-valine from pyruvate
Step 1 of 4: acetolactate synthase (EC 2.2.1.6). Genes: EDC38_3154 (A0A3N1NMF9), EDC38_3153 (A0A3N1NPI1)
  2 pyruvate + H(+) = (2S)-2-acetolactate + CO2 [RHEA:25249]
Step 2 of 4: ketol-acid reductoisomerase (NADP(+)) (EC 1.1.1.86); ketol-acid reductoisomerase [NAD(P)(+)] (EC 1.1.1.383). Genes: ilvC (EDC38_3147, A0A3N1NED1)
  (2R)-2,3-dihydroxy-3-methylbutanoate + NADP(+) = (2S)-2-acetolactate + NADPH + H(+) [RHEA:22068]
  (2R,3R)-2,3-dihydroxy-3-methylpentanoate + NADP(+) = (S)-2-ethyl-2-hydroxy-3-oxobutanoate + NADPH + H(+) [RHEA:13493]
Step 3 of 4: dihydroxy-acid dehydratase (EC 4.2.1.9). Genes: ilvD (EDC38_1417, A0A3N1P246), ilvD (EDC38_2000, A0A3N1P9J4)
  (2R)-2,3-dihydroxy-3-methylbutanoate = 3-methyl-2-oxobutanoate + H2O [RHEA:24809]
  (2R,3R)-2,3-dihydroxy-3-methylpentanoate = (S)-3-methyl-2-oxopentanoate + H2O [RHEA:27694]
Step 4 of 4: branched-chain-amino-acid transaminase (EC 2.6.1.42). Genes: ilvE (EDC38_1993, A0A3N1NZZ2)
  L-valine + 2-oxoglutarate = 3-methyl-2-oxobutanoate + L-glutamate [RHEA:24813]
  L-leucine + 2-oxoglutarate = 4-methyl-2-oxopentanoate + L-glutamate [RHEA:18321]
  L-isoleucine + 2-oxoglutarate = (S)-3-methyl-2-oxopentanoate + L-glutamate [RHEA:24801]
